Pathway: Glycerophospholipid metabolism - Mucilaginibacter ginsenosidivorax
KEGG pathway mgk00564
Organism: Mucilaginibacter ginsenosidivorax (Prokaryotes > Bacteria > Bacteroidota > Mucilaginibacter)
Derived from the reference map by orthology, which does not show that the pathway is active here.
Class: Metabolism > Lipid metabolism

## Phosphatidylethanolamine (PE) biosynthesis, PA => PS => PE (module M00093, complete in this genome)
Step 1: Phosphatidate => CDP-diacylglycerol. CTP + Phosphatidate <=> Diphosphate + CDP-diacylglycerol (R01799, EC 2.7.7.41). Catalysed by phosphatidate cytidylyltransferase: FSB76_13795.
Step 2: CDP-diacylglycerol => Phosphatidylserine. CDP-diacylglycerol + L-Serine <=> CMP + Phosphatidylserine (R01800, EC 2.7.8.8). Catalysed by CDP-diacylglycerol---serine O-phosphatidyltransferase: FSB76_03085.
Step 3: Phosphatidylserine => Phosphatidylethanolamine. Phosphatidylserine <=> Phosphatidylethanolamine + CO2 (R02055, EC 4.1.1.65). Catalysed by phosphatidylserine decarboxylase: FSB76_06670.

## Further reactions
* 1,2-Diacyl-sn-glycerol => Phosphatidate. ATP + 1,2-Diacyl-sn-glycerol <=> ADP + Phosphatidate (R02240, EC 2.7.1.107). Catalysed by diacylglycerol kinase (ATP): FSB76_21610.
* Phosphatidylcholine => Choline phosphate + 1,2-Diacyl-sn-glycerol. Phosphatidylcholine + H2O <=> 1,2-Diacyl-sn-glycerol + Choline phosphate (R01312, EC 3.1.4.3). Catalysed by phospholipase C: FSB76_24870.
* sn-Glycero-3-phosphocholine => sn-Glycerol 3-phosphate + Choline. sn-Glycero-3-phosphocholine + H2O <=> Choline + sn-Glycerol 3-phosphate (R01030, EC 3.1.4.46). Catalysed by glycerophosphoryl diester phosphodiesterase: FSB76_24830.
* sn-Glycerol 3-phosphate <=> Glycerone phosphate. sn-Glycerol 3-phosphate + NAD+ <=> Glycerone phosphate + NADH + H+ (R00842, EC 1.1.1.94). Catalysed by glycerol-3-phosphate dehydrogenase (NAD(P)+): FSB76_09590.
* 1-Acyl-sn-glycerol 3-phosphate => Phosphatidate. Phosphatidate + CoA <=> 1-Acyl-sn-glycerol 3-phosphate + Acyl-CoA (R02241, EC 2.3.1.51). Catalysed by 1-acyl-sn-glycerol-3-phosphate acyltransferase: FSB76_03015, FSB76_08115.
* sn-Glycerol 3-phosphate <=> Glycerone phosphate. sn-Glycerol 3-phosphate + NADP+ <=> Glycerone phosphate + NADPH + H+ (R00844, EC 1.1.1.94). Catalysed by glycerol-3-phosphate dehydrogenase (NAD(P)+): FSB76_09590.
* sn-Glycerol 3-phosphate <=> Glycerone phosphate. sn-Glycerol 3-phosphate + FAD <=> Glycerone phosphate + FADH2 (R00848, EC 1.1.5.3). Catalysed by glycerol-3-phosphate dehydrogenase: FSB76_07735.
* sn-Glycerol 3-phosphate => 1-Acyl-sn-glycerol 3-phosphate. Acyl phosphate + sn-Glycerol 3-phosphate <=> 1-Acyl-sn-glycerol 3-phosphate + Orthophosphate (R12241, EC 2.3.1.275). Catalysed by acyl phosphate:glycerol-3-phosphate acyltransferase: plsY (FSB76_06320).
* Phosphatidylethanolamine => Ethanolamine phosphate + 1,2-Diacyl-sn-glycerol. Phosphatidylethanolamine + H2O <=> 1,2-Diacyl-sn-glycerol + Ethanolamine phosphate (R02052, EC 3.1.4.3). Catalysed by phospholipase C: FSB76_24870.
* Ethanolamine <=> Acetaldehyde. Ethanolamine <=> Acetaldehyde + Ammonia (R00749, EC 4.3.1.7). Catalysed by ethanolamine ammonia-lyase large subunit: FSB76_00355; ethanolamine ammonia-lyase small subunit: FSB76_00350.
* sn-Glycero-3-phosphoethanolamine => Ethanolamine + sn-Glycerol 3-phosphate. sn-Glycero-3-phosphoethanolamine + H2O <=> Ethanolamine + sn-Glycerol 3-phosphate (R01470, EC 3.1.4.46). Catalysed by glycerophosphoryl diester phosphodiesterase: FSB76_24830.
* Phosphatidylglycerophosphate => Phosphatidylglycerol. Phosphatidylglycerophosphate + H2O <=> Phosphatidylglycerol + Orthophosphate (R02029, EC 3.1.3.27). Catalysed by phosphatidylglycerophosphatase A: FSB76_16960.
* Phosphatidylglycerol => 1,2-Diacyl-sn-glycerol + 1,2-Diacyl-sn-glycerol. Phosphatidylglycerol + H2O <=> 1,2-Diacyl-sn-glycerol + sn-Glycerol 3-phosphate (R02027, EC 3.1.4.3). Catalysed by phospholipase C: FSB76_24870.
* Phosphatidylglycerol => Cardiolipin. 2 Phosphatidylglycerol <=> Cardiolipin + Glycerol (R07390, EC 2.7.8.-). Catalysed by cardiolipin synthase A/B: cls (FSB76_02365).

## Modules complete in this genome
* Phosphatidylethanolamine (PE) biosynthesis, PA => PS => PE (M00093)
